Taurine and hypotaurine metabolism - Anaerostipes rhamnosivorans
KEGG pathway arf00430
Organism: Anaerostipes rhamnosivorans (Prokaryotes > Bacteria > Clostridia > Anaerostipes)
Genes are placed on KEGG's reference pathway by orthology. The organism may not use every step.
Class: Metabolism > Metabolism of other amino acids

Phosphate acetyltransferase-acetate kinase pathway, acetyl-CoA => acetate (module M00579, complete in this genome):
(1) Acetyl-CoA <=> Acetyl phosphate. Acetyl-CoA + Orthophosphate <=> CoA + Acetyl phosphate (R00230, EC 2.3.1.8). Catalysed by phosphate acetyltransferase: AR1Y2_2328.
(2) Acetyl phosphate <=> Acetate. ATP + Acetate <=> ADP + Acetyl phosphate (R00315, EC 2.7.2.1). Catalysed by acetate kinase: AR1Y2_2327.

Further reactions:
  L-Cysteate => Taurine. L-Cysteate <=> Taurine + CO2 (R01682, EC 4.1.1.15). Catalysed by glutamate decarboxylase: AR1Y2_2938.
  L-Alanine <=> Pyruvate. L-Alanine + NAD+ + H2O <=> Pyruvate + Ammonia + NADH + H+ (R00396, EC 1.4.1.1). Catalysed by alanine dehydrogenase: AR1Y2_3375.
  3-Sulfino-L-alanine => Hypotaurine. 3-Sulfino-L-alanine <=> Hypotaurine + CO2 (R02466, EC 4.1.1.15). Catalysed by glutamate decarboxylase: AR1Y2_2938.

Compounds on the reference map, across all species:
Pyruvate; Acetyl-CoA; L-Glutamate; 2-Oxoglutarate; Acetate; L-Alanine; Acetaldehyde; Sulfite; L-Cysteine; Acetyl phosphate; Taurine; L-Cysteate; Hypotaurine; Sulfoacetaldehyde; 3-Sulfino-L-alanine; Cysteamine; Taurocyamine; N-Phosphotaurocyamine; Taurocholate; 2-Hydroxyethanesulfonate; 5-L-Glutamyl-taurine; Aminoacetaldehyde; Sulfoacetate; Sulfoacetyl-CoA

Modules complete in this genome:
  Phosphate acetyltransferase-acetate kinase pathway, acetyl-CoA => acetate (M00579)

Related pathways:
  Cysteine and methionine metabolism; Glutathione metabolism; Pyruvate metabolism; Sulfur metabolism
